Heme A biosynthesis in Iodidimonas gelatinilytica

Class: Porphyrin-containing compound metabolism. Proteins placed by automatic annotation (unreviewed entries).

Sub-pathway: heme A from heme O
Step 1 of 1: heme a synthase (EC 1.17.99.9). Genes: ctaA (JCM17845_26810, A0A5A7N1R8)
  Fe(II)-heme o + 2 A + H2O = Fe(II)-heme a + 2 AH2 [RHEA:63388]
